Tetrahydrofolate biosynthesis in Phocaeicola coprocola

Class: Cofactor biosynthesis. Proteins placed by automatic annotation (unreviewed entries).

Sub-pathway: 2-amino-4-hydroxy-6-hydroxymethyl-7,8-dihydropteridine diphosphate from 7,8-dihydroneopterin triphosphate
Step 3 of 4: dihydroneopterin aldolase (EC 4.1.2.25). Genes: folB (DWY20_03830, A0A412GV34)
  7,8-dihydroneopterin = 6-hydroxymethyl-7,8-dihydropterin + glycolaldehyde [RHEA:10540]

Sub-pathway: 5,6,7,8-tetrahydrofolate from 7,8-dihydrofolate
Step 1 of 1: dihydrofolate reductase (EC 1.5.1.3). Genes: DWY20_03940 (A0A412GV69)
  (6S)-5,6,7,8-tetrahydrofolate + NADP(+) = 7,8-dihydrofolate + NADPH + H(+) [RHEA:15009]

Not placed at a step:
Other members. Genes: DWY20_05735 (A0A412GSZ2), folK (DWY20_04495, A0A412GU87)
